# External stimuli response > pathogen > effector-triggered immunity (ETI) network > TNL-mediated effector-triggered immunity

Organism: Brachypodium distachyon
Source: MapMan bin assignment (PLAZA 5.0)

External stimuli response > pathogen > effector-triggered immunity (ETI) network > TNL-mediated effector-triggered immunity > regulatory protein (ADR) (1):
- LOC100823936 (putative disease resistance protein At5g47280)

Identifier: 26.9.2.1
Parent bin: External stimuli response > pathogen > effector-triggered immunity (ETI) network
Child terms with annotated genes: External stimuli response > pathogen > effector-triggered immunity (ETI) network > TNL-mediated effector-triggered immunity > regulatory protein (ADR) (1)
